GMP biosynthesis in Ramlibacter pinisoli

Class: Purine metabolism. Proteins placed by automatic annotation (unreviewed entries).

Sub-pathway: GMP from XMP (L-Gln route)
Step 1 of 1: GMP synthase (glutamine-hydrolyzing) (EC 6.3.5.2). Genes: guaA (GON04_15020, A0A6N8IV09)
  XMP + L-glutamine + ATP + H2O = GMP + L-glutamate + AMP + diphosphate + 2 H(+) [RHEA:11680]
